A KEGG organism pathway
Organism: Nakaseomyces glabratus (Eukaryotes > Fungi > Ascomycetes > Saccharomycetes)
Derived from the reference map by orthology, which does not show that the pathway is active here.

Reaction sequence 1 (genes listed for only part of it):
(1) (6Z,9Z,12Z,15Z,18Z,21Z)-Tetracosahexaenoyl-CoA => (2E,6Z,9Z,12Z,15Z,18Z,21Z)-Tetracosaheptaenoyl-CoA. (6Z,9Z,12Z,15Z,18Z,21Z)-Tetracosahexaenoyl-CoA + Oxygen <=> (2E,6Z,9Z,12Z,15Z,18Z,21Z)-Tetracosaheptaenoyl-CoA + Hydrogen peroxide (R07934, EC 1.3.3.6). Catalysed by acyl-CoA oxidase: GVI51_A03575 (2886280).
(2) (2E,6Z,9Z,12Z,15Z,18Z,21Z)-Tetracosaheptaenoyl-CoA => (3R,6Z,9Z,12Z,15Z,18Z,21Z)-3-Hydroxytetracosahexaenoyl-CoA. Reaction R07935. No gene is listed for this step.
(3) (3R,6Z,9Z,12Z,15Z,18Z,21Z)-3-Hydroxytetracosahexaenoyl-CoA => (6Z,9Z,12Z,15Z,18Z,21Z)-3-Oxotetracosahexaenoyl-CoA. Reaction R07936. No gene is listed for this step.
(4) (6Z,9Z,12Z,15Z,18Z,21Z)-3-Oxotetracosahexaenoyl-CoA => (4Z,7Z,10Z,13Z,16Z,19Z)-Docosahexaenoyl-CoA. (4Z,7Z,10Z,13Z,16Z,19Z)-Docosahexaenoyl-CoA + Acetyl-CoA <=> CoA + (6Z,9Z,12Z,15Z,18Z,21Z)-3-Oxotetracosahexaenoyl-CoA (R07937, EC 2.3.1.16). Catalysed by acetyl-CoA acyltransferase 1: GVI51_H06677 (2888768).
(5) New starting compound: (6Z,9Z,12Z,15Z,18Z)-Tetracosapentaenoyl-CoA => (2E,6Z,9Z,12Z,15Z,18Z)-Tetracosahexaenoyl-CoA. (6Z,9Z,12Z,15Z,18Z)-Tetracosapentaenoyl-CoA + Oxygen <=> (2E,6Z,9Z,12Z,15Z,18Z)-Tetracosahexaenoyl-CoA + Hydrogen peroxide (R07950, EC 1.3.3.6). Catalysed by acyl-CoA oxidase: GVI51_A03575.
(6) (2E,6Z,9Z,12Z,15Z,18Z)-Tetracosahexaenoyl-CoA => (3R,6Z,9Z,12Z,15Z,18Z)-3-Hydroxytetracosapentaenoyl-CoA. Reaction R07951. No gene is listed for this step.
(7) (3R,6Z,9Z,12Z,15Z,18Z)-3-Hydroxytetracosapentaenoyl-CoA => (6Z,9Z,12Z,15Z,18Z)-3-Oxotetracosapentaenoyl-CoA. Reaction R07952. No gene is listed for this step.
(8) (6Z,9Z,12Z,15Z,18Z)-3-Oxotetracosapentaenoyl-CoA => (4Z,7Z,10Z,13Z,16Z)-Docosapentaenoyl-CoA. (4Z,7Z,10Z,13Z,16Z)-Docosapentaenoyl-CoA + Acetyl-CoA <=> CoA + (6Z,9Z,12Z,15Z,18Z)-3-Oxotetracosapentaenoyl-CoA (R07953, EC 2.3.1.16). Catalysed by acetyl-CoA acyltransferase 1: GVI51_H06677.

Further reactions:
* (4Z,7Z,10Z,13Z,16Z,19Z)-Docosahexaenoyl-CoA => (4Z,7Z,10Z,13Z,16Z,19Z)-Docosahexaenoic acid. (4Z,7Z,10Z,13Z,16Z,19Z)-Docosahexaenoyl-CoA + H2O <=> CoA + (4Z,7Z,10Z,13Z,16Z,19Z)-Docosahexaenoic acid (R08180, EC 3.1.2.2). Catalysed by acyl-coenzyme A thioesterase 1/2/4: GVI51_B03993 (2886669).
* Palmitoyl-CoA => Hexadecanoic acid. Palmitoyl-CoA + H2O <=> CoA + Hexadecanoic acid (R01274, EC 3.1.2.2). Catalysed by acyl-coenzyme A thioesterase 1/2/4: GVI51_B03993.
* Palmitoyl-CoA => 3-Oxostearoyl-CoA + CO2 + CoA. Malonyl-CoA + Palmitoyl-CoA <=> 3-Oxostearoyl-CoA + CoA + CO2 (R07758, EC 2.3.1.199). Catalysed by fatty acid elongase 2: FEN1 (2890559); fatty acid elongase 3: SUR4 (2888002).
* 3-Oxostearoyl-CoA + NADPH + H+ => NADP+ + 3-Hydroxyoctadecanoyl-CoA. 3-Oxostearoyl-CoA + NADPH + H+ <=> 3-Hydroxyoctadecanoyl-CoA + NADP+ (R07759, EC 1.1.1.330). Catalysed by 17beta-estradiol 17-dehydrogenase / very-long-chain 3-oxoacyl-CoA reductase: IFA38 (2888772).
* 3-Hydroxyoctadecanoyl-CoA => (2E)-Octadecenoyl-CoA. 3-Hydroxyoctadecanoyl-CoA <=> (2E)-Octadecenoyl-CoA + H2O (R07760, EC 4.2.1.134). Catalysed by very-long-chain (3R)-3-hydroxyacyl-CoA dehydratase: GVI51_L03377 (2890739).
* NADPH + H+ + (2E)-Octadecenoyl-CoA => Stearoyl-CoA. (2E)-Octadecenoyl-CoA + NADPH + H+ <=> Stearoyl-CoA + NADP+ (R07761, EC 1.3.1.93). Catalysed by very-long-chain enoyl-CoA reductase: GVI51_K01683 (2890031).
* Stearoyl-CoA => Oleoyl-CoA. Stearoyl-CoA + 2 Ferrocytochrome b5 + Oxygen + 2 H+ <=> Oleoyl-CoA + 2 Ferricytochrome b5 + 2 H2O (R02222, EC 1.14.19.1). Catalysed by stearoyl-CoA desaturase (Delta-9 desaturase): GVI51_I00231 (2889318).
* Oleoyl-CoA => (9Z)-Octadecenoic acid. Oleoyl-CoA + H2O <=> CoA + (9Z)-Octadecenoic acid (R08176, EC 3.1.2.2). Catalysed by acyl-coenzyme A thioesterase 1/2/4: GVI51_B03993.
* gamma-Linolenoyl-CoA => (6Z,9Z,12Z)-Octadecatrienoic acid. gamma-Linolenoyl-CoA + H2O <=> CoA + (6Z,9Z,12Z)-Octadecatrienoic acid (R08181, EC 3.1.2.2). Catalysed by acyl-coenzyme A thioesterase 1/2/4: GVI51_B03993.
* Linoleoyl-CoA => Linoleate. Linoleoyl-CoA + H2O <=> CoA + Linoleate (R08177, EC 3.1.2.2). Catalysed by acyl-coenzyme A thioesterase 1/2/4: GVI51_B03993.
* (9Z,12Z,15Z)-Octadecatrienoyl-CoA => (9Z,12Z,15Z)-Octadecatrienoic acid. (9Z,12Z,15Z)-Octadecatrienoyl-CoA + H2O <=> CoA + (9Z,12Z,15Z)-Octadecatrienoic acid (R08178, EC 3.1.2.2). Catalysed by acyl-coenzyme A thioesterase 1/2/4: GVI51_B03993.
* Stearoyl-CoA => Octadecanoic acid. Stearoyl-CoA + H2O <=> CoA + Octadecanoic acid (R08174, EC 3.1.2.2). Catalysed by acyl-coenzyme A thioesterase 1/2/4: GVI51_B03993.
* Eicosanoyl-CoA => Icosanoic acid. Eicosanoyl-CoA + H2O <=> CoA + Icosanoic acid (R08175, EC 3.1.2.2). Catalysed by acyl-coenzyme A thioesterase 1/2/4: GVI51_B03993.
* (5Z,8Z,11Z,14Z,17Z)-Icosapentaenoyl-CoA => (5Z,8Z,11Z,14Z,17Z)-Icosapentaenoic acid. (5Z,8Z,11Z,14Z,17Z)-Icosapentaenoyl-CoA + H2O <=> CoA + (5Z,8Z,11Z,14Z,17Z)-Icosapentaenoic acid (R08179, EC 3.1.2.2). Catalysed by acyl-coenzyme A thioesterase 1/2/4: GVI51_B03993.
* 8,11,14-Eicosatrienoyl-CoA => Dihomo-gamma-linolenate. 8,11,14-Eicosatrienoyl-CoA + H2O <=> CoA + Dihomo-gamma-linolenate (R08182, EC 3.1.2.2). Catalysed by acyl-coenzyme A thioesterase 1/2/4: GVI51_B03993.
* Arachidonyl-CoA => Arachidonate. Arachidonyl-CoA + H2O <=> CoA + Arachidonate (R08183, EC 3.1.2.2). Catalysed by acyl-coenzyme A thioesterase 1/2/4: GVI51_B03993.
* Palmitoyl-CoA => Palmitoleoyl-CoA. Palmitoyl-CoA + 2 Ferrocytochrome b5 + Oxygen + 2 H+ <=> Palmitoleoyl-CoA + 2 Ferricytochrome b5 + 2 H2O (R12173, EC 1.14.19.1). Catalysed by stearoyl-CoA desaturase (Delta-9 desaturase): GVI51_I00231.

Compounds on the reference map, across all species:
Palmitoyl-CoA; Arachidonate; Hexadecanoic acid; Stearoyl-CoA; Oleoyl-CoA; (9Z)-Octadecenoic acid; Oleoyl-[acyl-carrier protein]; Octadecanoic acid; Linoleate; Eicosanoyl-CoA; Linoleoyl-CoA; Arachidonyl-CoA; gamma-Linolenoyl-CoA; Dihomo-gamma-linolenate; 8,11,14-Eicosatrienoyl-CoA; Octadecanoyl-[acyl-carrier protein]; Hexadecanoyl-[acp]; Icosanoic acid; (6Z,9Z,12Z)-Octadecatrienoic acid; (9Z,12Z,15Z)-Octadecatrienoic acid; (5Z,8Z,11Z,14Z,17Z)-Icosapentaenoic acid; (4Z,7Z,10Z,13Z,16Z,19Z)-Docosahexaenoic acid; Docosanoic acid; Erucic acid; Tetracosanoic acid; (15Z)-Tetracosenoic acid; Linoleoyl-[acyl-carrier protein]; alpha-Linolenoyl-ACP; (9Z,12Z,15Z)-Octadecatrienoyl-CoA; (6Z,9Z,12Z,15Z)-Octadecatetraenoyl-CoA; (8Z,11Z,14Z,17Z)-Icosatetraenoyl-CoA; (5Z,8Z,11Z,14Z,17Z)-Icosapentaenoyl-CoA; (7Z,10Z,13Z,16Z,19Z)-Docosapentaenoyl-CoA; (9Z,12Z,15Z,18Z,21Z)-Tetracosapentaenoyl-CoA; (6Z,9Z,12Z,15Z,18Z,21Z)-Tetracosahexaenoyl-CoA; (4Z,7Z,10Z,13Z,16Z,19Z)-Docosahexaenoyl-CoA; (7Z,10Z,13Z,16Z)-Docosatetraenoyl-CoA; (9Z,12Z,15Z,18Z)-Tetracosatetraenoyl-CoA; (6Z,9Z,12Z,15Z,18Z)-Tetracosapentaenoyl-CoA; (4Z,7Z,10Z,13Z,16Z)-Docosapentaenoyl-CoA; (11Z,14Z,17Z)-Icosatrienoyl-CoA; (11Z,14Z)-Icosadienoyl-CoA; (7Z,10Z,13Z,16Z,19Z)-Docosapentaenoic acid; Icosatrienoic acid; Icosadienoic acid; Icosenoic acid; Adrenic acid; Docosanoyl-CoA; Tetracosanoyl-CoA; Icosenoyl-CoA; Docosenoyl-CoA; Tetracosenoyl-CoA; (13Z,16Z)-Docosadienoic acid; (13Z,16Z)-Docosadienoyl-CoA; Ximenoyl-CoA; Palmitoleoyl-CoA; Cerotoyl-CoA; Montanoyl-CoA; (6Z,9Z)-Octadecadienoyl-CoA; (8Z,11Z)-Icosadienoyl-CoA; (5Z,8Z,11Z)-Icosatrienoyl-CoA; (7Z,10Z,13Z)-Docosatrienoyl-CoA; Sapienoyl-CoA; cis-Vaccenoyl-CoA; Paullinoyl-CoA; (11Z,14Z,17Z,20Z,23Z)-Hexacosapentaenoyl-CoA; (13Z,16Z,19Z,22Z,25Z)-Octacosapentaenoyl-CoA; (8Z,11Z,14Z,17Z,20Z,23Z)-Hexacosahexaenoyl-CoA; (10Z,13Z,16Z,19Z,22Z,25Z)-Octacosahexaenoyl-CoA; (11Z,14Z,17Z,20Z)-Hexacosatetraenoyl-CoA; (13Z,16Z,19Z,22Z)-Octacosatetraenoyl-CoA; (8Z,11Z,14Z,17Z,20Z)-Hexacosapentaenoyl-CoA; (10Z,13Z,16Z,19Z,22Z)-Octacosapentaenoyl-CoA; (6Z,9Z)-Hexadecadienoyl-CoA

The pathway described above: Biosynthesis of unsaturated fatty acids - Nakaseomyces glabratus
KEGG pathway cgr01040
Class: Metabolism > Lipid metabolism

Modules complete in this genome:
* Fatty acid elongation in endoplasmic reticulum (M00415)
